Carbon fixation pathways in prokaryotes - Corynebacterium pelargi
KEGG pathway cpeg00720
Organism: Corynebacterium pelargi (Prokaryotes > Bacteria > Actinomycetota > Corynebacterium)
Projected from a reference pathway through KEGG orthologs, so not all of it need apply to this organism.
Class: Metabolism > Energy metabolism

Carbon fixation is an important pathway for autotrophs living in various environments. Plants and cyanobacteria fix CO2 as organic compounds using solar energy mainly by the reductive pentose phosphate cycle (also called Calvin cycle, Calvin-Benson cycle, or Calvin-Benson-Bassham cycle). There are, at least, five additional carbon fixation pathways known to exist in autotrophic bacteria and archaea, which differ in reducing compounds, energy source, and oxygen sensitivity of enzymes. (i) The reductive citric acid cycle (Arnon-Buchanan cycle) is found in microaerophiles and anaerobes, such as green sulfur bacteria. In one complete turn of this cycle, four molecules of CO2 are fixed by the enzymes that are sensitive to oxygen, resulting in the production of one molecule of oxaloacetate, which is itself an intermediate of the cycle. (ii) The reductive acetyl-CoA pathway (Wood-Ljungdahl pathway) is found in strictly anaerobic bacteria and archaea (Proteobacteria, Planctomycetes, Spirochaetes, and Euryarchaeota), some of which are methane-forming. A bifunctional enzyme, carbon monoxide dehydrogenase/acetyl-CoA synthase, catalyzes the reactions from CO2 to CO and from CO2 to a methyl group, and then to generate acetyl-CoA. (iii) The 3-hydroxypropionate bicycle is found in some green non-sulphur bacteria of the family Chloroflexaceae. In one complete turn of this bicycle, three molecules of bicarbonate are converted into one molecule of pyruvate. In addition, this bicycle provides the secondary benefit of useful intermediates for biosynthesis: acetyl-CoA, glyoxylate, and succinyl-CoA. (iv) The hydroxypropionate-hydroxybutyrate cycle is found in aerobic Crenarchaeota, Acidianus, Metallosphaera, and Sulfolobales. Some of the intermediates and the carboxylation reactions are the same as in the 3-hydroxypropionate bicycle. One complete turn of this cycle generates two molecules of acetyl-CoA, one of which is reutilized in the the cycle and the other is removed for cell material biosynthesis. (v) The dicarboxylate-hydroxybutyrate cycle was named after its intermediates: succinate (a kind of dicarboxylate) and hydroxybutyrate. This cycle has been found only in Ignicoccus hospitals, a strictly anaerobic hyperthermophilic archaea. Recent genome study suggests that this cycle may exist in Desulfurococcales (to which Ignicoccus belongs) and Thermoproteales (a taxon close to the origin of archaea). The first half of the cycle, from acetyl-CoA to succinate-CoA, corresponds to the reductive citric acid cycle and the latter half of the cycle, from succinate-CoA to two molecules of acetyl-CoA, corresponds to the hydroxypropionate-hydroxybutyrate cycle.

Phosphate acetyltransferase-acetate kinase pathway, acetyl-CoA => acetate (module M00579, complete in this genome)
1) Acetyl-CoA <=> Acetyl phosphate. Acetyl-CoA + Orthophosphate <=> CoA + Acetyl phosphate (R00230, EC 2.3.1.8). Catalysed by phosphate acetyltransferase: pta (CPELA_01455).
2) Acetyl phosphate <=> Acetate. ATP + Acetate <=> ADP + Acetyl phosphate (R00315, EC 2.7.2.1). Catalysed by acetate kinase: ackA (CPELA_01460).

Further reactions
- Acetyl-CoA => Malonyl-CoA. ATP + Acetyl-CoA + HCO3- <=> ADP + Orthophosphate + Malonyl-CoA (R00742, EC 6.4.1.2). Catalysed by acetyl-CoA carboxylase, biotin carboxylase subunit: accC1 (CPELA_03425); acetyl-CoA carboxylase biotin carboxyl carrier protein: accB (CPELA_03420).
- (S)-Methylmalonyl-CoA => (R)-Methylmalonyl-CoA. (R)-Methylmalonyl-CoA <=> (S)-Methylmalonyl-CoA (R02765, EC 5.1.99.1). Catalysed by methylmalonyl-CoA/ethylmalonyl-CoA epimerase: CPELA_06535.
- (R)-Methylmalonyl-CoA <=> Succinyl-CoA (R00833, EC 5.4.99.2). Catalysed by methylmalonyl-CoA mutase: mutA (CPELA_05460), mutB (CPELA_05465).
- Succinate <=> Fumarate. Quinone + Succinate <=> Hydroquinone + Fumarate (R02164, EC 1.3.5.1). Catalysed by succinate dehydrogenase flavoprotein subunit: frdA (CPELA_10040); succinate dehydrogenase iron-sulfur subunit: frdB (CPELA_10035); succinate dehydrogenase cytochrome b subunit: CPELA_10045.
- Fumarate <=> (S)-Malate. (S)-Malate <=> Fumarate + H2O (R01082, EC 4.2.1.2). Catalysed by fumarate hydratase, class II: fumC (CPELA_07170).
- Acetoacetyl-CoA => Acetyl-CoA. 2 Acetyl-CoA <=> CoA + Acetoacetyl-CoA (R00238, EC 2.3.1.9). Catalysed by acetyl-CoA C-acetyltransferase: pcaF (CPELA_03390).
- Pyruvate => Oxaloacetate. ATP + Pyruvate + HCO3- <=> ADP + Orthophosphate + Oxaloacetate (R00344, EC 6.4.1.1). Catalysed by pyruvate carboxylase: cfiB (CPELA_08560).
- Oxaloacetate => (S)-Malate. (S)-Malate + NAD+ <=> Oxaloacetate + NADH + H+ (R00342, EC 1.1.1.37). Catalysed by malate dehydrogenase: mdh (CPELA_02755).
- 2-Oxoglutarate => Isocitrate. Isocitrate + NADP+ <=> 2-Oxoglutarate + CO2 + NADPH + H+ (R00267, EC 1.1.1.42). Catalysed by isocitrate dehydrogenase: icd (CPELA_08705).
- Isocitrate => cis-Aconitate. Isocitrate <=> cis-Aconitate + H2O (R01900, EC 4.2.1.3). Catalysed by aconitate hydratase A / 2-methylisocitrate dehydratase: acn (CPELA_05410).
- cis-Aconitate => Citrate. Citrate <=> cis-Aconitate + H2O (R01325, EC 4.2.1.3). Catalysed by aconitate hydratase A / 2-methylisocitrate dehydratase: acn.
- Formate + Tetrahydrofolate => 10-Formyltetrahydrofolate. Tetrahydrofolate + Formate + ATP <=> ADP + Orthophosphate + 10-Formyltetrahydrofolate (R00943, EC 6.3.4.3). Catalysed by formate--tetrahydrofolate ligase: fhs (CPELA_05550).
- 10-Formyltetrahydrofolate => 5,10-Methenyltetrahydrofolate. 5,10-Methenyltetrahydrofolate + H2O <=> 10-Formyltetrahydrofolate + H+ (R01655, EC 3.5.4.9). Catalysed by methylenetetrahydrofolate dehydrogenase (NADP+) / methenyltetrahydrofolate cyclohydrolase: folD (CPELA_08735).
- 5,10-Methenyltetrahydrofolate => 5,10-Methylenetetrahydrofolate. 5,10-Methylenetetrahydrofolate + NADP+ <=> 5,10-Methenyltetrahydrofolate + NADPH (R01220, EC 1.5.1.5). Catalysed by methylenetetrahydrofolate dehydrogenase (NADP+) / methenyltetrahydrofolate cyclohydrolase: folD.
- 5,10-Methylenetetrahydrofolate => 5-Methyltetrahydrofolate. 5-Methyltetrahydrofolate + NAD+ <=> 5,10-Methylenetetrahydrofolate + NADH + H+ (R07168, EC 1.5.1.54). Catalysed by methylenetetrahydrofolate reductase (NADH): metF (CPELA_03740).

Modules complete in this genome
- Phosphate acetyltransferase-acetate kinase pathway, acetyl-CoA => acetate (M00579)
